Organism: Sphaeramia orbicularis. Proteins placed by automatic annotation (unreviewed entries).

Member: trimethyllysine dioxygenase (EC 1.14.11.8). Genes: tmlhe (A0A673B7Z0)
  N(6),N(6),N(6)-trimethyl-L-lysine + 2-oxoglutarate + O2 = (3S)-3-hydroxy-N(6),N(6),N(6)-trimethyl-L-lysine + succinate + CO2 [RHEA:14181]
Member: gamma-butyrobetaine dioxygenase (EC 1.14.11.1). Genes: bbox1 (A0A673CC86)
  4-(trimethylamino)butanoate + 2-oxoglutarate + O2 = carnitine + succinate + CO2 [RHEA:24028]

Pathway: carnitine biosynthesis (amine and polyamine biosynthesis) in Sphaeramia orbicularis.
